Carbohydrate-active enzymes of one genome, by CAZy family (locus or protein name [GenBank protein]).
Glycoside Hydrolases (GH) in 3 proteins; GlycosylTransferases (GT) in 25 proteins; Carbohydrate Esterases (CE) in 1 proteins; Carbohydrate-Binding Modules (CBM) in 1 proteins

GH23
  CV728_03710 [QDY60654.1]
GH23+CBM50
  CV728_08010 [QDY61380.1]
GH33
  CV728_03385 [QDY60596.1]
GT2
  CV728_07090 [QDY61237.1]
GT4
  CV728_02300 [QDY60428.1]
GT8
  CV728_07640 [QDY61318.1]
  CV728_06810 [QDY61186.1]
  CV728_06535 [QDY61138.1]
  CV728_01930 [QDY60364.1]
  CV728_01920 [QDY60363.1]
GT9
  CV728_05075 [QDY60886.1]
  CV728_01460 (WaaF) [QDY60281.1]
  CV728_05985 (WaaC) [QDY61040.1]
  CV728_00930 [QDY60187.1]
GT10
  CV728_03740 [QDY60660.1]
  CV728_02085 [QDY60390.1]
GT11
  CV728_07130 (fragment) [QDY61244.1]
  CV728_07135 (fragment) [QDY61245.1]
GT19
  CV728_04950 [QDY60867.1]
GT25
  CV728_03585 [QDY60630.1]
  CV728_04760 [QDY60831.1]
  CV728_04650 [QDY60811.1]
GT28
  CV728_01650 (MurG) [QDY60315.1]
GT30
  CV728_02490 [QDY60454.1]
GT51
  CV728_03475 [QDY60613.1]
GT119
  CV728_04330 [QDY61499.1]
  CV728_08075 [QDY61393.1]
GT121
  CV728_05310 [QDY60928.1]
CE11
  CV728_05375 [QDY60940.1]

The entry described above is Helicobacter pylori B140.